Protoporphyrin-IX biosynthesis in Lysinibacillus telephonicus

Class: Porphyrin-containing compound metabolism. Proteins placed by automatic annotation (unreviewed entries).

Sub-pathway: 5-aminolevulinate from L-glutamyl-tRNA(Glu)
Step 1 of 2: glutamyl-tRNA reductase (EC 1.2.1.70). Genes: hemA (EKG35_02160, A0A3S0J5N5)
  (S)-4-amino-5-oxopentanoate + tRNA(Glu) + NADP(+) = L-glutamyl-tRNA(Glu) + NADPH + H(+) [RHEA:12344]
Step 2 of 2: glutamate-1-semialdehyde 2,1-aminomutase (EC 5.4.3.8). Genes: hemL (EKG35_02185, A0A3S0HLA2), hemL (EKG35_18015, A0A3S0QPL3)
  (S)-4-amino-5-oxopentanoate = 5-aminolevulinate [RHEA:14265]

Sub-pathway: coproporphyrinogen-III from 5-aminolevulinate
Step 1 of 4: porphobilinogen synthase (EC 4.2.1.24). Genes: hemB (EKG35_02180, A0A431UWR9)
  2 5-aminolevulinate = porphobilinogen + 2 H2O + H(+) [RHEA:24064]
Step 3 of 4: uroporphyrinogen-III synthase (EC 4.2.1.75). Genes: EKG35_02175 (A0A3S0JZ67)
  hydroxymethylbilane = uroporphyrinogen III + H2O [RHEA:18965]
Step 4 of 4: uroporphyrinogen decarboxylase (EC 4.1.1.37). Genes: hemE (EKG35_05355, A0A431UUT5)
  uroporphyrinogen III + 4 H(+) = coproporphyrinogen III + 4 CO2 [RHEA:19865]
